Selenocompound metabolism in Anabaena variabilis (strain ATCC 29413 / PCC 7937)
Subsystem of Path2Models BMID000000140898, a genome-scale metabolic model of Anabaena variabilis (strain ATCC 29413 / PCC 7937). It holds 9 reactions and 11 genes.
The model assigns no subsystems; reactions are grouped by the KEGG pathway of their KEGG reaction, so a group may be only a fragment of its pathway. Arrows are two-way because the pipeline did not curate directions.

- 2 H(+) + 3 H2O + 3 NADP(+) + hydrogen selenide <-> 5 H(+) + selenous acid + 3 NADPH in the intracellular. Hydrogen selenide:NADP+ oxidoreductase (EC 1.8.1.2, 1.8.1.9), encoded by Ava_3376 or Ava_4637. KEGG R03596.
- H(+) + selenous acid + 4 glutathione <-> glutathione disulfide(2-) + 3 H2O + selenodiglutathione(2-) in the intracellular. R09367, no gene assigned. KEGG R09367.
- H(+) + L-alanine zwitterion + an oxidized electron acceptor + hydrogen selenide <-> AH2 + L-selenocysteine zwitterion in the intracellular. L-selenocysteine selenide-lyase (L-alanine-forming) (EC 4.4.1.16), encoded by Ava_0427. KEGG R03599.
- 2 H(+) + selenic acid + ATP <-> 2 H(+) + diphosphate(3-) + adenosine 5'-phosphoselenate in the intracellular. ATP:selenate adenylyltransferase (EC 2.7.7.4), encoded by Ava_2382 or MetaCyc_GCY3_767_MONOMER or MetaCyc_GCY3_1886_MONOMER or MetaCyc_GCY3_2410_MONOMER. KEGG R04929.
- diphosphate(3-) + AMP + Sem-tRNA(Met) <-> L-selenomethionine + ATP + tRNA(Met) in the intracellular. Selenomethionine:tRNAMet ligase (AMP-forming) (EC 6.1.1.10), encoded by Ava_2723. KEGG R04773.
- NH4(+) + 2-oxobutanoate + methylselenol <-> L-selenomethionine + H2O in the intracellular. Selenomethionine methanethiol-lyase (deaminating) (EC 4.4.1.1, 4.4.1.11), encoded by Ava_4155 or Ava_4213. KEGG R04770.
- 5 H(+) + L-selenomethionine + tetrahydropteroyltri-L-glutamate(4-) <-> 5 H(+) + selenohomocysteine + 5-methyltetrahydropteroyltri-L-glutamate(4-) in the intracellular. 5-methyltetrahydropteroyltri-L-glutamate:L-selenohomocysteine Se-methyltransferase (EC 2.1.1.13, 2.1.1.14), encoded by Ava_3052. KEGG R09365.
- H2O + Se-methyl-L-selenocysteine zwitterion <-> NH4(+) + pyruvate + methylselenol in the intracellular. Se-methyl-L-selenocysteine methaneselenol-lyase (deaminating; pyruvate-forming) (EC 4.4.1.16), encoded by Ava_0427. KEGG R09366.
- 2 H2O + 2 NADP(+) + methylselenol <-> 2 H(+) + Methylselenic acid + 2 NADPH in the intracellular. methaneselenol:NADP+ oxidoreductase (EC 1.8.1.9), encoded by Ava_3376 or Ava_4637. KEGG R09372.